Gut microbiome atlas model msp_1189: Primary bile acid biosynthesis
Organism: unclassified Clostridiales 2 (metagenomic species pangenome msp_1189)
8 reactions.
The model file names no subsystems; reactions are grouped by the subsystem or pathway that their identifiers have in BiGG, VMH, KEGG or MetaCyc, so a group may be only a fragment of its pathway.

reaction | equation | compartment | EC | gene rule | PMID
Taurocholate amidohydrolase | H2O + Taurocholate <=> Taurine + Cholate | cytosol | 3.5.1.24 | - | -
chenodeoxycholoyltaurine amidohydrolase | H2O + Taurochenodeoxycholate <=> Taurine + Chenodiol | cytosol | 3.5.1.24, 3.5.1.74 | - | -
Glycochenodeoxycholate amidohydrolase | H2O + Glycochenodeoxycholate <=> Glycine + Chenodiol | cytosol | 3.5.1.24 | - | -
Glycocholate amidohydrolase | H2O + Glycocholate <=> Glycine + Cholate | cytosol | 3.5.1.24 | - | -
3alpha,7alpha-Dihydroxy-5beta-cholestane:NAD+ oxidoreductase | NADH + H+ + 7alpha-Hydroxy-5beta-cholestan-3-one => NAD + 5beta-Cholestane-3alpha,7alpha-diol | cytosol | 1.1.1.50, 1.1.1.53 | - | -
3alpha,7alpha-Dihydroxy-5beta-cholestane:NADP+ oxidoreductase | NADPH + H+ + 7alpha-Hydroxy-5beta-cholestan-3-one => NADP + 5beta-Cholestane-3alpha,7alpha-diol | cytosol | 1.1.1.50, 1.1.1.53 | - | -
3alpha,7alpha,12alpha-Trihydroxy-5beta-cholestane:NAD+ | NADH + H+ + 7alpha,12alpha-Dihydroxy-5beta-cholestan-3-one => NAD + 3alpha,7alpha,12alpha-Trihydroxycoprostane | cytosol | 1.1.1.50, 1.1.1.53 | - | -
3alpha,7alpha,12alpha-Trihydroxy-5beta-cholestane:NADP+ | NADPH + H+ + 7alpha,12alpha-Dihydroxy-5beta-cholestan-3-one => NADP + 3alpha,7alpha,12alpha-Trihydroxycoprostane | cytosol | 1.1.1.50, 1.1.1.53 | - | -